# Citrate cycle (TCA cycle) - Cupriavidus nantongensis
KEGG pathway cnan00020
Organism: Cupriavidus nantongensis (Prokaryotes > Bacteria > Betaproteobacteria > Cupriavidus)
The steps and any description are KEGG's general ones. This genome's genes are matched to them by orthology.
Class: Metabolism > Carbohydrate metabolism

[Citrate cycle (TCA cycle, Krebs cycle) (module M00009, complete in this genome)]
1. Acetyl-CoA + Oxaloacetate <=> Citrate. Citrate + CoA <=> Acetyl-CoA + H2O + Oxaloacetate (R00351, EC 2.3.3.1, 2.3.3.5). Catalysed by citrate synthase: gltA (A2G96_16370), A2G96_22080, A2G96_29235, A2G96_30575, A2G96_03470, A2G96_04610; 2-methylcitrate synthase: A2G96_16415, A2G96_12245.
2. Citrate <=> Isocitrate. Citrate <=> cis-Aconitate + H2O (R01325, EC 4.2.1.3). Catalysed by aconitate hydratase A / 2-methylisocitrate dehydratase: acnA (A2G96_16425). Then: Isocitrate <=> cis-Aconitate + H2O (R01900, EC 4.2.1.3). Catalysed by aconitate hydratase A / 2-methylisocitrate dehydratase: acnA. Alternatively: Citrate <=> Isocitrate (R01324, EC 4.2.1.3). Catalysed by aconitate hydratase A / 2-methylisocitrate dehydratase: acnA.
3. Isocitrate => 2-Oxoglutarate. Isocitrate + NADP+ <=> Oxalosuccinate + NADPH + H+ (R01899, EC 1.1.1.42). Catalysed by isocitrate dehydrogenase: A2G96_19135, A2G96_24335. Then: Oxalosuccinate <=> 2-Oxoglutarate + CO2 (R00268, EC 1.1.1.42). Catalysed by isocitrate dehydrogenase: A2G96_19135, A2G96_24335. Alternatively: Isocitrate + NADP+ <=> 2-Oxoglutarate + CO2 + NADPH + H+ (R00267, EC 1.1.1.42). Catalysed by isocitrate dehydrogenase: A2G96_19135, A2G96_24335.
4. 2-Oxoglutarate + Enzyme N6-(lipoyl)lysine => [Dihydrolipoyllysine-residue succinyltransferase] S-succinyldihydrolipoyllysine. 2-Oxoglutarate + Thiamin diphosphate <=> 3-Carboxy-1-hydroxypropyl-ThPP + CO2 (R00621, EC 1.2.4.2). Catalysed by 2-oxoglutarate dehydrogenase E1 component: sucA (A2G96_15065). Then: 3-Carboxy-1-hydroxypropyl-ThPP + Enzyme N6-(lipoyl)lysine <=> [Dihydrolipoyllysine-residue succinyltransferase] S-succinyldihydrolipoyllysine + Thiamin diphosphate (R03316, EC 1.2.4.2). Catalysed by 2-oxoglutarate dehydrogenase E1 component: sucA. Alternatively: 2-Oxoglutarate + Enzyme N6-(lipoyl)lysine <=> [Dihydrolipoyllysine-residue succinyltransferase] S-succinyldihydrolipoyllysine + CO2 (R01700, EC 1.2.4.2). Catalysed by 2-oxoglutarate dehydrogenase E1 component: sucA.
5. [Dihydrolipoyllysine-residue succinyltransferase] S-succinyldihydrolipoyllysine <=> Succinyl-CoA + Enzyme N6-(dihydrolipoyl)lysine. Succinyl-CoA + Enzyme N6-(dihydrolipoyl)lysine <=> CoA + [Dihydrolipoyllysine-residue succinyltransferase] S-succinyldihydrolipoyllysine (R02570, EC 2.3.1.61). Catalysed by 2-oxoglutarate dehydrogenase E2 component (dihydrolipoamide succinyltransferase): A2G96_15060.
6. Enzyme N6-(dihydrolipoyl)lysine <=> Enzyme N6-(lipoyl)lysine. Enzyme N6-(dihydrolipoyl)lysine + NAD+ <=> Enzyme N6-(lipoyl)lysine + NADH + H+ (R07618, EC 1.8.1.4). Catalysed by dihydrolipoyl dehydrogenase: A2G96_16645, A2G96_27265, A2G96_07565, A2G96_15055.
7. Succinyl-CoA <=> Succinate. ATP + Succinate + CoA <=> ADP + Orthophosphate + Succinyl-CoA (R00405, EC 6.2.1.5). Catalysed by succinyl-CoA synthetase alpha subunit: A2G96_03905; succinyl-CoA synthetase beta subunit: sucC (A2G96_03900). Alternatively: Succinyl-CoA + Acetate <=> Acetyl-CoA + Succinate (R10343, EC 2.8.3.18). Catalysed by succinyl-CoA:acetate CoA-transferase: A2G96_07470.
8. Succinate <=> Fumarate. Quinone + Succinate <=> Hydroquinone + Fumarate (R02164, EC 1.3.5.1). Catalysed by succinate dehydrogenase flavoprotein subunit: A2G96_16385; succinate dehydrogenase iron-sulfur subunit: sdhB (A2G96_16380); succinate dehydrogenase cytochrome b subunit: A2G96_16395; succinate dehydrogenase membrane anchor subunit: A2G96_16390; succinate dehydrogenase flavoprotein subunit: A2G96_22155; succinate dehydrogenase iron-sulfur subunit: A2G96_22140; succinate dehydrogenase subunit C: A2G96_22145; succinate dehydrogenase subunit D: A2G96_22150.
9. Fumarate <=> (S)-Malate. (S)-Malate <=> Fumarate + H2O (R01082, EC 4.2.1.2). Catalysed by fumarate hydratase, class I: A2G96_15880; fumarate hydratase, class II: A2G96_31585.
10. (S)-Malate <=> Oxaloacetate. (S)-Malate + NAD+ <=> Oxaloacetate + NADH + H+ (R00342, EC 1.1.1.37). Catalysed by malate dehydrogenase: A2G96_16405.

[Pyruvate oxidation, pyruvate => acetyl-CoA (module M00307, complete in this genome)]
1. Pyruvate + Thiamin diphosphate => 2-(alpha-Hydroxyethyl)thiamine diphosphate. Pyruvate + Thiamin diphosphate <=> 2-(alpha-Hydroxyethyl)thiamine diphosphate + CO2 (R00014, EC 1.2.4.1). Catalysed by pyruvate dehydrogenase E1 component: A2G96_30560, aceE (A2G96_07550).
2. 2-(alpha-Hydroxyethyl)thiamine diphosphate + Enzyme N6-(lipoyl)lysine <=> [Dihydrolipoyllysine-residue acetyltransferase] S-acetyldihydrolipoyllysine + Thiamin diphosphate (R03270, EC 1.2.4.1). Catalysed by pyruvate dehydrogenase E1 component: A2G96_30560, aceE.
3. [Dihydrolipoyllysine-residue acetyltransferase] S-acetyldihydrolipoyllysine <=> Acetyl-CoA + Enzyme N6-(dihydrolipoyl)lysine. Acetyl-CoA + Enzyme N6-(dihydrolipoyl)lysine <=> CoA + [Dihydrolipoyllysine-residue acetyltransferase] S-acetyldihydrolipoyllysine (R02569, EC 2.3.1.12). Catalysed by pyruvate dehydrogenase E2 component (dihydrolipoyllysine-residue acetyltransferase): A2G96_16655, A2G96_31800, A2G96_07555.
- Alternative to steps 1-3: Pyruvate => Acetyl-CoA. Pyruvate + CoA + NAD+ <=> Acetyl-CoA + CO2 + NADH + H+ (R00209, EC 1.2.1.104). Catalysed by pyruvate dehydrogenase E1 component: A2G96_30560, aceE; dihydrolipoyl dehydrogenase: A2G96_16645, A2G96_27265, A2G96_07565, A2G96_15055; pyruvate dehydrogenase E2 component (dihydrolipoyllysine-residue acetyltransferase): A2G96_16655, A2G96_31800, A2G96_07555.
4. Enzyme N6-(dihydrolipoyl)lysine <=> Enzyme N6-(lipoyl)lysine. Reaction R07618 (A2G96_16645, A2G96_27265, A2G96_07565, A2G96_15055), as in step 6 of module M00009.

[Further reactions]
- Oxaloacetate => Phosphoenolpyruvate. GTP + Oxaloacetate <=> GDP + Phosphoenolpyruvate + CO2 (R00431, EC 4.1.1.32). Catalysed by phosphoenolpyruvate carboxykinase (GTP): A2G96_00980.
- Oxaloacetate => Phosphoenolpyruvate. ITP + Oxaloacetate <=> IDP + Phosphoenolpyruvate + CO2 (R00726, EC 4.1.1.32). Catalysed by phosphoenolpyruvate carboxykinase (GTP): A2G96_00980.

[Other genes on the map]
- A2G96_22870: aconitate hydratase

[Modules complete in this genome]
- Citrate cycle, first carbon oxidation, oxaloacetate => 2-oxoglutarate (M00010)
- Citrate cycle, second carbon oxidation, 2-oxoglutarate => oxaloacetate (M00011)
- Gluconeogenesis, oxaloacetate => fructose-6P (M00003)
- Citrate cycle (TCA cycle, Krebs cycle) (M00009)
- Pyruvate oxidation, pyruvate => acetyl-CoA (M00307)
- Methylcitrate cycle (M00982)
